One subsystem of EMBL GEMs Marinospirillum minutulum DSM 6287, a genome-scale metabolic model of Marinospirillum minutulum DSM 6287: 21 reactions and 37 genes.
The model file names no subsystems; reactions are grouped by the subsystem or pathway that their identifiers have in BiGG, VMH, KEGG or MetaCyc, so a group may be only a fragment of its pathway.

- ADP [cytosol] + Phosphate [cytosol] + 4 H+ [periplasm] => ATP [cytosol] + 3 H+ [cytosol] + H2O [cytosol]. ATP synthase (four protons for one ATP) (periplasm) (EC 3.6.3.14), encoded by WP_027848319.1 and WP_027848320.1 and WP_027848321.1 and WP_027848322.1 and WP_027848323.1 and WP_027848324.1 and WP_027848325.1 and WP_027848326.1.
- 2 H+ [cytosol] + 0.5 O2 [cytosol] + Ubiquinol-8 [cytosol] => H2O [cytosol] + Ubiquinone-8 [cytosol] + 2 H+ [periplasm]. Cytochrome oxidase bd (ubiquinol-8: 2 protons) (periplasm), encoded by WP_027847667.1 and WP_027847668.1.
- L-Lactate + Ubiquinone-8 => Pyruvate + Ubiquinol-8 in the cytosol. L-Lactate dehydrogenase (ubiquinone) (EC 1.1.2.3), encoded by WP_027848436.1 or (WP_027848128.1 and WP_027848130.1 and WP_036217514.1).
- H+ + NADH + Ubiquinone-8 => NAD+ + Ubiquinol-8 in the cytosol. NADH dehydrogenase (ubiquinone-8 ), encoded by WP_027849192.1.
- NAD+ + NADPH => NADH + NADP+ in the cytosol. NAD transhydrogenase (EC 1.6.1.3), encoded by WP_027849675.1.
- 2 H+ [cytosol] + Nitrate [cytosol] + Ubiquinol-8 [cytosol] => H2O [cytosol] + Nitrite [cytosol] + Ubiquinone-8 [cytosol] + 2 H+ [extracellular space]. Nitrate reductase (Ubiquinol-8), encoded by WP_027849052.1 and WP_027849053.1 and WP_027849054.1 and WP_027849055.1.
- 2 H+ [cytosol] + Nitrate [cytosol] + Ubiquinol-8 [cytosol] => H2O [cytosol] + Nitrite [cytosol] + Ubiquinone-8 [cytosol] + 2 H+ [periplasm]. Nitrate reductase (Ubiquinol-8) (periplasm), encoded by WP_027849052.1 and WP_027849053.1 and WP_027849054.1 and WP_027849055.1.
- H+ + NADPH + Ubiquinone => NADP+ + Ubiquinol in the cytosol. QRr, encoded by WP_027849099.1.
- Ubiquinone-8 + Succinate => Fumarate + Ubiquinol-8 in the cytosol. Succinate dehydrogenase (irreversible), encoded by WP_027848414.1 and WP_027848415.1 and WP_027848416.1 and WP_084482687.1.
- Ubiquinol-8 [cytosol] + Tetrathionate [periplasm] => Ubiquinone-8 [cytosol] + 2 H+ [periplasm] + 2 Thiosulfate [periplasm]. Tetrathionate Dehydrogenase ubiquinone 8  periplasm, no gene assigned.
- 2-Demethylmenaquinol 8 [cytosol] + H+ [periplasm] + Trimethylamine N-oxide [periplasm] => 2-Demethylmenaquinone 8 [cytosol] + H2O [periplasm] + Trimethylamine [periplasm]. Trimethylamine N-oxide reductase (demethylmenaquinol 8) (periplasm), no gene assigned.
- H+ + NADPH + Oxidized thioredoxin => NADP+ + Reduced thioredoxin in the cytosol. Thioredoxin reductase (NADPH) (EC 1.8.1.9), encoded by WP_027848678.1 or WP_027848963.1 or WP_027849196.1 or (WP_027848963.1 and WP_027849196.1) or (WP_027848963.1 and WP_027849223.1).
- 0.5 O2 + 2 Ferrocytochrome c C42H53FeN8O6S2 => H2O + 2 Ferricytochrome c in the cytosol. CYO1b, encoded by WP_027849317.1 and WP_027849318.1 and WP_027849319.1 and WP_084482866.1.
- 2 H+ [cytosol] + Ubiquinol-8 [cytosol] + 2 Ferricytochrome c [cytosol] => Ubiquinone-8 [cytosol] + 2 H+ [periplasm] + 2 Ferrocytochrome c C42H53FeN8O6S2 [cytosol]. CYO1 KT, encoded by WP_027849486.1 and WP_027849488.1 and WP_051168311.1.
- Menaquinol 8 [cytosol] + Dimethyl sulfoxide [periplasm] => Menaquinone 8 [cytosol] + Dimethyl sulfide [periplasm] + H2O [periplasm]. Dimethyl sulfoxide reductase (Menaquinol 8) (periplasm), no gene assigned.
- L-Lactate + Menaquinone 8 => Menaquinol 8 + Pyruvate in the cytosol. L-Lactate dehydrogenase (menaquinone) (EC 1.1.2.3), encoded by WP_027848436.1 or (WP_027848128.1 and WP_027848130.1 and WP_036217514.1).
- 2 H+ [cytosol] + Menaquinol 8 [cytosol] + Nitrate [cytosol] => H2O [cytosol] + Menaquinone 8 [cytosol] + Nitrite [cytosol] + 2 H+ [extracellular space]. Nitrate reductase (Menaquinol-8), encoded by WP_027849052.1 and WP_027849053.1 and WP_027849054.1 and WP_027849055.1.
- H+ + Menaquinone 8 + NADH => Menaquinol 8 + NAD+ in the cytosol. NADH dehydrogenase (menaquinone-8 & 0 protons), encoded by WP_027848606.1.
- 2 H+ [cytosol] + Menaquinol 8 [cytosol] + Nitrate [cytosol] => H2O [cytosol] + Menaquinone 8 [cytosol] + Nitrite [cytosol] + 2 H+ [periplasm]. Nitrate reductase (Menaquinol-8) (periplasm), encoded by WP_027849052.1 and WP_027849053.1 and WP_027849054.1 and WP_027849055.1.
- H+ + Menaquinone 8 + NADPH => Menaquinol 8 + NADP+ in the cytosol. NADPH Quinone Reductase (Menaquinone-8), encoded by WP_027848606.1.
- Menaquinol 8 [cytosol] + H+ [periplasm] + Trimethylamine N-oxide [periplasm] => Menaquinone 8 [cytosol] + H2O [periplasm] + Trimethylamine [periplasm]. Trimethylamine N-oxide reductase (menaquinol 8) (periplasm), no gene assigned.

Subsystem: Oxidative Phosphorylation